Myo-inositol biosynthesis in Drosophila sechellia

Class: Polyol metabolism. Proteins placed by automatic annotation (unreviewed entries).

Sub-pathway: myo-inositol from D-glucose 6-phosphate
Step 1 of 2: inositol-3-phosphate synthase (EC 5.5.1.4). Genes: Dsec\GM20794 (Dsec_GM20794, B4HQU9)
  D-glucose 6-phosphate = 1D-myo-inositol 3-phosphate [RHEA:10716]
Step 2 of 2: inositol-phosphate phosphatase (EC 3.1.3.25). Genes: Dsec\GM25567 (Dsec_GM25567, B4HIL5), Dsec\GM25568 (Dsec_GM25568, B4HIL6), Dsec\GM25569 (Dsec_GM25569, B4HIL7), Dsec\GM25570 (Dsec_GM25570, B4HIL8)
  a myo-inositol phosphate + H2O = myo-inositol + phosphate [RHEA:24056]
Step 2 of 2: inositol-phosphate phosphatase (EC 3.1.3.25); D-galactose 1-phosphate phosphatase (EC 3.1.3.94). Genes: Dsec\GM22155 (Dsec_GM22155, B4IAL7)
  a myo-inositol phosphate + H2O = myo-inositol + phosphate [RHEA:24056]
  alpha-D-galactose 1-phosphate + H2O = D-galactose + phosphate [RHEA:29315]
